AGORA2 Senegalimassilia anaerobia JC110: Glutamate metabolism
Organism: Senegalimassilia anaerobia JC110
4 reactions and 6 genes.

1. glutamate racemase, EC 5.1.1.3
   D-Glutamate <-> L-glutamate  (cytosol)
   Genes: murI

2. Glutamine Synthetase, EC 6.3.1.2
   ATP + L-glutamate + Ammonium -> ADP + L-glutamine + H+ + phosphate  (cytosol)
   Genes: SFHG_RS01505 or SFHG_RS03485

3. L-Glutamate:NADP+ oxidoreductase (transaminating), EC 1.4.1.13
   2 L-glutamate + NADP+ <-> 2-Oxoglutarate + L-glutamine + H+ + NADPH  (cytosol)
   Genes: SFHG_RS01800 and gltB

4. glutamate dehydrogenase (NADP), EC 1.4.1.4
   L-glutamate + H2O + NADP+ <-> 2-Oxoglutarate + H+ + NADPH + Ammonium  (cytosol)
   Genes: gdhA